Clusters of the STRING functional association network
Organism: Aegilops tauschii
Each line gives the genes, then the name.

A0A452XIC0 (F-box domain-containing protein); A0A452Y3K4 (NAB domain-containing protein); A0A452Y511 (Uncharacterized protein); A0A452ZZB4 (Uncharacterized protein); A0A453E7B6 (Uncharacterized protein); A0A453E995 (Uncharacterized protein); A0A453EY52 (BHLH domain-containing protein); A0A453G266 (F-box domain-containing protein); A0A453GMX9 (Uncharacterized protein); A0A453KBD6 (Uncharacterized protein); A0A453KJY8 (Uncharacterized protein); A0A453LR86 (F-box domain-containing protein); A0A453ML56 (PARP catalytic domain-containing protein); A0A453MQU9 (Uncharacterized protein); A0A453MQY4 (Uncharacterized protein); A0A453MR26 (Uncharacterized protein); A0A453MR59 (Uncharacterized protein); A0A453MR82 (Uncharacterized protein); A0A453MR94 (Uncharacterized protein); A0A453MRG1 (Uncharacterized protein); A0A453MTY8 (Uncharacterized protein); A0A453MUE2 (Uncharacterized protein); A0A453MUL4 (Uncharacterized protein); A0A453MX75 (Uncharacterized protein); A0A453MXB0 (Uncharacterized protein); A0A453MXC1 (Uncharacterized protein); A0A453MXC2 (Uncharacterized protein); A0A453MXE3 (Uncharacterized protein); A0A453MZQ8 (Uncharacterized protein); A0A453NEH3 (Uncharacterized protein); A0A453P212 (SWIM-type domain-containing protein); A0A453PDF0 (RING-type E3 ubiquitin transferase); A0A453Q6U7 (Uncharacterized protein); A0A453Q6V7 (Uncharacterized protein); A0A453QMB3 (Uncharacterized protein); A0A453QZ54 (Uncharacterized protein); A0A453R9L7 (Uncharacterized protein); A0A453RMN9 (F-box domain-containing protein); A0A453RPD0 (RING-type domain-containing protein); A0A453RQE2 (FBA_3 domain-containing protein); A0A453S6Z6 (HTH myb-type domain-containing protein); A0A453SB10 (Uncharacterized protein); A0A453T739 (Uncharacterized protein); A0A453TCZ9 (Uncharacterized protein) -> Mixed, incl. Mitochondrial termination factor repeats, and Defense response to Gram-negative bacterium
A0A452XIC0 (F-box domain-containing protein); A0A452Y3K4 (NAB domain-containing protein); A0A452Y511 (Uncharacterized protein); A0A452ZZB4 (Uncharacterized protein); A0A453E7B6 (Uncharacterized protein); A0A453E995 (Uncharacterized protein); A0A453EY52 (BHLH domain-containing protein); A0A453G266 (F-box domain-containing protein); A0A453GMX9 (Uncharacterized protein); A0A453KJY8 (Uncharacterized protein); A0A453LR86 (F-box domain-containing protein); A0A453ML56 (PARP catalytic domain-containing protein); A0A453MQY4 (Uncharacterized protein); A0A453MR59 (Uncharacterized protein); A0A453MR82 (Uncharacterized protein); A0A453MR94 (Uncharacterized protein); A0A453MRG1 (Uncharacterized protein); A0A453MUE2 (Uncharacterized protein); A0A453MX75 (Uncharacterized protein); A0A453MXB0 (Uncharacterized protein); A0A453MXC2 (Uncharacterized protein); A0A453MXE3 (Uncharacterized protein); A0A453MZQ8 (Uncharacterized protein); A0A453NEH3 (Uncharacterized protein); A0A453P212 (SWIM-type domain-containing protein); A0A453PDF0 (RING-type E3 ubiquitin transferase); A0A453Q6U7 (Uncharacterized protein); A0A453Q6V7 (Uncharacterized protein); A0A453QZ54 (Uncharacterized protein); A0A453R9L7 (Uncharacterized protein); A0A453RMN9 (F-box domain-containing protein); A0A453RPD0 (RING-type domain-containing protein); A0A453S6Z6 (HTH myb-type domain-containing protein); A0A453SB10 (Uncharacterized protein); A0A453T739 (Uncharacterized protein); A0A453TCZ9 (Uncharacterized protein) -> Mixed, incl. Defense response to Gram-negative bacterium, and Mitochondrial termination factor repeats
A0A452XIC0 (F-box domain-containing protein); A0A452Y3K4 (NAB domain-containing protein); A0A452Y511 (Uncharacterized protein); A0A452ZZB4 (Uncharacterized protein); A0A453E7B6 (Uncharacterized protein); A0A453E995 (Uncharacterized protein); A0A453G266 (F-box domain-containing protein); A0A453GMX9 (Uncharacterized protein); A0A453KJY8 (Uncharacterized protein); A0A453LR86 (F-box domain-containing protein); A0A453ML56 (PARP catalytic domain-containing protein); A0A453MQY4 (Uncharacterized protein); A0A453MR59 (Uncharacterized protein); A0A453MR82 (Uncharacterized protein); A0A453MRG1 (Uncharacterized protein); A0A453MUE2 (Uncharacterized protein); A0A453MX75 (Uncharacterized protein); A0A453NEH3 (Uncharacterized protein); A0A453P212 (SWIM-type domain-containing protein); A0A453PDF0 (RING-type E3 ubiquitin transferase); A0A453Q6U7 (Uncharacterized protein); A0A453Q6V7 (Uncharacterized protein); A0A453QZ54 (Uncharacterized protein); A0A453RMN9 (F-box domain-containing protein); A0A453RPD0 (RING-type domain-containing protein); A0A453S6Z6 (HTH myb-type domain-containing protein); A0A453SB10 (Uncharacterized protein); A0A453T739 (Uncharacterized protein); A0A453TCZ9 (Uncharacterized protein) -> Mixed, incl. Mitochondrial termination factor repeats, and Defense response to Gram-negative bacterium
A0A452XIC0 (F-box domain-containing protein); A0A452Y3K4 (NAB domain-containing protein); A0A452Y511 (Uncharacterized protein); A0A453E7B6 (Uncharacterized protein); A0A453E995 (Uncharacterized protein); A0A453G266 (F-box domain-containing protein); A0A453GMX9 (Uncharacterized protein); A0A453KJY8 (Uncharacterized protein); A0A453LR86 (F-box domain-containing protein); A0A453ML56 (PARP catalytic domain-containing protein); A0A453MR82 (Uncharacterized protein); A0A453MUE2 (Uncharacterized protein); A0A453NEH3 (Uncharacterized protein); A0A453P212 (SWIM-type domain-containing protein); A0A453PDF0 (RING-type E3 ubiquitin transferase); A0A453Q6U7 (Uncharacterized protein); A0A453Q6V7 (Uncharacterized protein); A0A453QZ54 (Uncharacterized protein); A0A453RMN9 (F-box domain-containing protein); A0A453RPD0 (RING-type domain-containing protein); A0A453S6Z6 (HTH myb-type domain-containing protein); A0A453SB10 (Uncharacterized protein); A0A453T739 (Uncharacterized protein); A0A453TCZ9 (Uncharacterized protein) -> Mixed, incl. N-acyltransferase activity, and E3 ubiquitin-protein ligase RFI2
A0A453HPR6 (HIT domain-containing protein); A0A453I6S8 (Thioredoxin domain-containing protein); A0A453M6H1 (Nudix hydrolase domain-containing protein); A0A453RAF8 (Nudix hydrolase domain-containing protein); A0A453SZH4 (HIT domain-containing protein) -> Diphosphoinositol polyphosphate phosphohydrolase-like, NUDIX domain, and HIT-like domain
A0A452XIC0 (F-box domain-containing protein); A0A452Y3K4 (NAB domain-containing protein); A0A453E7B6 (Uncharacterized protein); A0A453E995 (Uncharacterized protein); A0A453G266 (F-box domain-containing protein); A0A453GMX9 (Uncharacterized protein); A0A453LR86 (F-box domain-containing protein); A0A453ML56 (PARP catalytic domain-containing protein); A0A453MUE2 (Uncharacterized protein); A0A453NEH3 (Uncharacterized protein); A0A453Q6V7 (Uncharacterized protein); A0A453QZ54 (Uncharacterized protein); A0A453RMN9 (F-box domain-containing protein); A0A453RPD0 (RING-type domain-containing protein); A0A453S6Z6 (HTH myb-type domain-containing protein); A0A453SB10 (Uncharacterized protein); A0A453T739 (Uncharacterized protein) -> Mostly uncharacterized, incl. E3 ubiquitin-protein ligase RFI2, and Inactive poly [ADP-ribose] polymerase RCD1/SRO1-5
A0A452XIC0 (F-box domain-containing protein); A0A453E7B6 (Uncharacterized protein); A0A453G266 (F-box domain-containing protein); A0A453GMX9 (Uncharacterized protein); A0A453ML56 (PARP catalytic domain-containing protein); A0A453MUE2 (Uncharacterized protein); A0A453NEH3 (Uncharacterized protein); A0A453RMN9 (F-box domain-containing protein); A0A453RPD0 (RING-type domain-containing protein); A0A453S6Z6 (HTH myb-type domain-containing protein); A0A453SB10 (Uncharacterized protein); A0A453T739 (Uncharacterized protein) -> Mostly uncharacterized, incl. E3 ubiquitin-protein ligase RFI2, and Inactive poly [ADP-ribose] polymerase RCD1/SRO1-5
A0A453E7B6 (Uncharacterized protein); A0A453G266 (F-box domain-containing protein); A0A453ML56 (PARP catalytic domain-containing protein); A0A453NEH3 (Uncharacterized protein); A0A453S6Z6 (HTH myb-type domain-containing protein) -> Mixed, incl. Inactive poly [ADP-ribose] polymerase RCD1/SRO1-5, and Myb family transcription factor MPH1/MOF1
A0A453EY52 (BHLH domain-containing protein); A0A453MR94 (Uncharacterized protein); A0A453MXB0 (Uncharacterized protein); A0A453MXC2 (Uncharacterized protein); A0A453R9L7 (Uncharacterized protein) -> Transcription factor bHLH92/bHLH041-like, and Defense response to Gram-negative bacterium
A0A453KBD6 (Uncharacterized protein); A0A453MR26 (Uncharacterized protein); A0A453MUL4 (Uncharacterized protein); A0A453QMB3 (Uncharacterized protein); A0A453RQE2 (FBA_3 domain-containing protein) -> Mitochondrial termination factor repeats, and F-box associated domain, type 3
A0A452YJR7 (TPR_REGION domain-containing protein); A0A453CR42 (Uncharacterized protein); A0A453FYA7 (TPR_REGION domain-containing protein); A0A453MR92 (Uncharacterized protein); A0A453MUQ2 (Uncharacterized protein) -> Tetratricopeptide repeat, and Mitochondrial RNA processing
A0A452YCR5 (Uncharacterized protein); A0A453JJF5 (Uncharacterized protein); A0A453MQK2 (Uncharacterized protein); A0A453MQV6 (Uncharacterized protein); A0A453T9I7 (Uncharacterized protein) -> Mitochondrial termination factor repeats, and Defense response to Gram-negative bacterium
A0A453BIQ3 (WAT1-related protein); A0A453HDH5 (HIT domain-containing protein); A0A453I798 (HIT domain-containing protein); A0A453REI8 (Uncharacterized protein); A0A453RXD1 (WAT1-related protein) -> Histidine triad (HIT) protein, and Surfactant metabolism
A0A453B6H7 (C2H2-type domain-containing protein); A0A453E539 (DOG1 domain-containing protein); A0A453FNY9 (Uncharacterized protein); A0A453HG53 (Uncharacterized protein); A0A453JJF0 (Uncharacterized protein); A0A453KXU4 (C2H2-type domain-containing protein); A0A453MR14 (Uncharacterized protein); A0A453MTU4 (Uncharacterized protein); A0A453MTX6 (Uncharacterized protein); A0A453N7Q1 (Uncharacterized protein); A0A453Q9H1 (SAM-dependent MTase DRM-type domain-containing protein) -> Mostly uncharacterized, incl. Zinc finger protein GIS/GIS2/ZFP8, and Transmembrane protein DDB_G0292058-like
A0A453B6H7 (C2H2-type domain-containing protein); A0A453HG53 (Uncharacterized protein); A0A453KXU4 (C2H2-type domain-containing protein); A0A453MTX6 (Uncharacterized protein); A0A453Q9H1 (SAM-dependent MTase DRM-type domain-containing protein) -> Mixed, incl. Zinc finger protein GIS/GIS2/ZFP8, and Transmembrane protein DDB_G0292058-like
A0A452ZFA7 (Uncharacterized protein); A0A453FSW5 (WAT1-related protein); A0A453G4N9 (Uncharacterized protein); A0A453H340 (WAT1-related protein); A0A453SMA2 (DYW_deaminase domain-containing protein) -> Haem oxygenase HugZ-like superfamily, and WAT1-related protein
A0A453BNT7 (Uncharacterized protein); A0A453CFK1 (Uncharacterized protein); A0A453CHB4 (Response regulatory domain-containing protein); A0A453GF83 (Uncharacterized protein); A0A453GG14 (Uncharacterized protein); A0A453GG27 (Uncharacterized protein) -> Mixed, incl. Phytosulfokine, and Phosphorelay response regulator activity
A0A453MRW9 (Uncharacterized protein); A0A453MUJ1 (Uncharacterized protein); A0A453QD47 (Uncharacterized protein); A0A453RZ50 (Uncharacterized protein); A0A453T5J7 (Uncharacterized protein) -> Uncharacterized
A0A453AZK8 (Uncharacterized protein); A0A453CBA9 (RING-type domain-containing protein); A0A453HNE6 (BTB domain-containing protein); A0A453RHQ9 (BTB domain-containing protein); A0A453RK42 (Uncharacterized protein); A0A453S4C1 (BTB domain-containing protein); A0A453T4V9 (Protein kinase domain-containing protein) -> Mixed, incl. BTB/POZ domain-containing protein AtSIBP1-like, and Zinc finger, RING-H2-type
A0A452Y1B6 (Nfu_N domain-containing protein); A0A452YX93 (Uncharacterized protein); A0A452ZT01 (Radical_SAM domain-containing protein); A0A452ZYD8 (Iron-sulfur cluster assembly protein); A0A453AAM5 (Uncharacterized protein); A0A453BVN3 (Glutaredoxin domain-containing protein); A0A453C520 (MoaC domain-containing protein); A0A453CW73 (FeS_assembly_P domain-containing protein); A0A453D533 (Molybdopterin molybdenumtransferase); A0A453DEZ1 (Anamorsin homolog); A0A453DSM7 (Uncharacterized protein); A0A453DWA5 (Uncharacterized protein); A0A453E126 (Uncharacterized protein); A0A453EB46 (Glutaredoxin domain-containing protein); A0A453ECT3 (Uncharacterized protein); A0A453EUH1 (Aminotran_5 domain-containing protein); A0A453FB02 (Uncharacterized protein); A0A453FHT5 (Uncharacterized protein); A0A453FPN1 (Uncharacterized protein); A0A453FUR1 (Uncharacterized protein); A0A453G363 (Uncharacterized protein); A0A453H8U3 (Fe-S_biosyn domain-containing protein); A0A453HC98 (Uncharacterized protein); A0A453HIK5 (Uncharacterized protein); A0A453HP12 (Aminotran_5 domain-containing protein); A0A453HWA9 (NADPH-dependent diflavin oxidoreductase 1); A0A453I606 (Uncharacterized protein); A0A453I800 (Uncharacterized protein); A0A453IGV3 (Uncharacterized protein); A0A453JS31 (Elp3 domain-containing protein); A0A453JTJ1 (Uncharacterized protein); A0A453K890 (Uncharacterized protein); A0A453KEP5 (Glutaredoxin domain-containing protein); A0A453KIS4 (SufE domain-containing protein); A0A453KMC4 (Aminotran_5 domain-containing protein); A0A453KPV3 (Uncharacterized protein); A0A453L3F4 (Fe-S cluster assembly protein DRE2); A0A453LTC1 (Fe_hyd_SSU domain-containing protein); A0A453LWB8 (Uncharacterized protein); A0A453LWK5 (Uncharacterized protein); A0A453MIK2 (Glutaredoxin domain-containing protein); A0A453MP93 (Rhodanese domain-containing protein); A0A453NXR2 (Uncharacterized protein); NBP35 (Cytosolic Fe-S cluster assembly factor NBP35); A0A453P5F3 (Uncharacterized protein); A0A453P7V0 (Molybdopterin synthase sulfur carrier subunit); A0A453QNN0 (Fe-S_biosyn domain-containing protein); A0A453QUA3 (Auxin-responsive protein); MOCS3 (Adenylyltransferase and sulfurtransferase MOCS3); A0A453R966 (ThiF domain-containing protein); A0A453RGR2 (Uncharacterized protein); A0A453RPW2 (Uncharacterized protein); A0A453SU70 (Probable cytosolic iron-sulfur protein assembly protein CIAO1 homolog); A0A453SYA2 (Molybdenum cofactor sulfurase); A0A453T2Y0 (Uncharacterized protein) -> Iron-sulfur cluster assembly, and Prosthetic group metabolic process
A0A452XFL4 (CCHC-type domain-containing protein); A0A452XFN2 (Uncharacterized protein); A0A452XI11 (DUF4219 domain-containing protein); A0A452XJU2 (Bulb-type lectin domain-containing protein); A0A452XK48 (Receptor-like serine/threonine-protein kinase); A0A452XR96 (Uncharacterized protein); A0A452XV17 (Uncharacterized protein); A0A452Y766 (Uncharacterized protein); A0A452Z614 (Retrotrans_gag domain-containing protein); A0A453AEC0 (DUF4218 domain-containing protein); A0A453AKT2 (Uncharacterized protein); A0A453B8F6 (Uncharacterized protein); A0A453BLC1 (Retrotrans_gag domain-containing protein); A0A453C5S3 (Uncharacterized protein); A0A453CXS6 (Uncharacterized protein); A0A453DEX9 (Uncharacterized protein); A0A453DLB0 (Uncharacterized protein); A0A453EG05 (Uncharacterized protein); A0A453F768 (Uncharacterized protein); A0A453FAS3 (Myb_DNA-bind_3 domain-containing protein); A0A453FD99 (Retrotrans_gag domain-containing protein); A0A453G9K9 (Uncharacterized protein); A0A453GF20 (Uncharacterized protein); A0A453GGQ9 (Uncharacterized protein); A0A453GJ35 (Uncharacterized protein); A0A453GJW0 (Uncharacterized protein); A0A453GSF7 (CCHC-type domain-containing protein); A0A453HXS6 (Uncharacterized protein); A0A453I2I4 (Uncharacterized protein); A0A453J377 (CCHC-type domain-containing protein); A0A453J6J4 (Transpos_assoc domain-containing protein); A0A453J8L9 (Uncharacterized protein); A0A453LMT2 (Transpos_assoc domain-containing protein); A0A453M663 (DUF4219 domain-containing protein); A0A453ME73 (Uncharacterized protein); A0A453MN55 (Uncharacterized protein); A0A453N2T9 (DUF659 domain-containing protein); A0A453NIM5 (Uncharacterized protein); A0A453P549 (Uncharacterized protein); A0A453P6Z1 (Uncharacterized protein); A0A453Q7Y7 (Uncharacterized protein); A0A453QPW2 (Uncharacterized protein); A0A453R0U4 (DUF4219 domain-containing protein); A0A453RD77 (Uncharacterized protein); A0A453RR11 (Uncharacterized protein); A0A453RR54 (CCHC-type domain-containing protein); A0A453SVH0 (CCHC-type domain-containing protein); A0A453SVM6 (CCHC-type domain-containing protein); A0A453SWK3 (Uncharacterized protein); A0A453T413 (Uncharacterized protein); A0A453TCK2 (CCHC-type domain-containing protein); A0A453TDQ7 (Uncharacterized protein) -> Mixed, incl. Gag-polypeptide of LTR copia-type, and Transposon, En/Spm-like
A0A452XFL4 (CCHC-type domain-containing protein); A0A452XFN2 (Uncharacterized protein); A0A452XI11 (DUF4219 domain-containing protein); A0A452XJU2 (Bulb-type lectin domain-containing protein); A0A452XR96 (Uncharacterized protein); A0A452XV17 (Uncharacterized protein); A0A452Y766 (Uncharacterized protein); A0A453AEC0 (DUF4218 domain-containing protein); A0A453AKT2 (Uncharacterized protein); A0A453C5S3 (Uncharacterized protein); A0A453CXS6 (Uncharacterized protein); A0A453DEX9 (Uncharacterized protein); A0A453DLB0 (Uncharacterized protein); A0A453EG05 (Uncharacterized protein); A0A453F768 (Uncharacterized protein); A0A453FAS3 (Myb_DNA-bind_3 domain-containing protein); A0A453FD99 (Retrotrans_gag domain-containing protein); A0A453GF20 (Uncharacterized protein); A0A453GGQ9 (Uncharacterized protein); A0A453GJ35 (Uncharacterized protein); A0A453GJW0 (Uncharacterized protein); A0A453GSF7 (CCHC-type domain-containing protein); A0A453HXS6 (Uncharacterized protein); A0A453I2I4 (Uncharacterized protein); A0A453J377 (CCHC-type domain-containing protein); A0A453J6J4 (Transpos_assoc domain-containing protein); A0A453J8L9 (Uncharacterized protein); A0A453LMT2 (Transpos_assoc domain-containing protein); A0A453M663 (DUF4219 domain-containing protein); A0A453ME73 (Uncharacterized protein); A0A453MN55 (Uncharacterized protein); A0A453N2T9 (DUF659 domain-containing protein); A0A453NIM5 (Uncharacterized protein); A0A453P6Z1 (Uncharacterized protein); A0A453Q7Y7 (Uncharacterized protein); A0A453QPW2 (Uncharacterized protein); A0A453R0U4 (DUF4219 domain-containing protein); A0A453RD77 (Uncharacterized protein); A0A453RR11 (Uncharacterized protein); A0A453SVH0 (CCHC-type domain-containing protein); A0A453SVM6 (CCHC-type domain-containing protein); A0A453SWK3 (Uncharacterized protein); A0A453T413 (Uncharacterized protein); A0A453TCK2 (CCHC-type domain-containing protein); A0A453TDQ7 (Uncharacterized protein) -> Mixed, incl. Transposon, En/Spm-like, and Gag-polypeptide of LTR copia-type
A0A452Y1B6 (Nfu_N domain-containing protein); A0A452ZT01 (Radical_SAM domain-containing protein); A0A452ZYD8 (Iron-sulfur cluster assembly protein); A0A453BVN3 (Glutaredoxin domain-containing protein); A0A453C520 (MoaC domain-containing protein); A0A453D533 (Molybdopterin molybdenumtransferase); A0A453DSM7 (Uncharacterized protein); A0A453ECT3 (Uncharacterized protein); A0A453EUH1 (Aminotran_5 domain-containing protein); A0A453FB02 (Uncharacterized protein); A0A453FPN1 (Uncharacterized protein); A0A453FUR1 (Uncharacterized protein); A0A453H8U3 (Fe-S_biosyn domain-containing protein); A0A453HIK5 (Uncharacterized protein); A0A453HP12 (Aminotran_5 domain-containing protein); A0A453I800 (Uncharacterized protein); A0A453IGV3 (Uncharacterized protein); A0A453JS31 (Elp3 domain-containing protein); A0A453JTJ1 (Uncharacterized protein); A0A453K890 (Uncharacterized protein); A0A453KMC4 (Aminotran_5 domain-containing protein); A0A453KPV3 (Uncharacterized protein); A0A453LWK5 (Uncharacterized protein); A0A453MP93 (Rhodanese domain-containing protein); A0A453NXR2 (Uncharacterized protein); A0A453P7V0 (Molybdopterin synthase sulfur carrier subunit); A0A453QNN0 (Fe-S_biosyn domain-containing protein); A0A453QUA3 (Auxin-responsive protein); MOCS3 (Adenylyltransferase and sulfurtransferase MOCS3); A0A453R966 (ThiF domain-containing protein); A0A453RPW2 (Uncharacterized protein); A0A453SYA2 (Molybdenum cofactor sulfurase) -> Prosthetic group metabolic process, and Iron-sulfur cluster assembly
A0A452XFN2 (Uncharacterized protein); A0A452XJU2 (Bulb-type lectin domain-containing protein); A0A452XR96 (Uncharacterized protein); A0A452XV17 (Uncharacterized protein); A0A452Y766 (Uncharacterized protein); A0A453AEC0 (DUF4218 domain-containing protein); A0A453AKT2 (Uncharacterized protein); A0A453CXS6 (Uncharacterized protein); A0A453DEX9 (Uncharacterized protein); A0A453EG05 (Uncharacterized protein); A0A453FD99 (Retrotrans_gag domain-containing protein); A0A453GF20 (Uncharacterized protein); A0A453GGQ9 (Uncharacterized protein); A0A453HXS6 (Uncharacterized protein); A0A453J6J4 (Transpos_assoc domain-containing protein); A0A453J8L9 (Uncharacterized protein); A0A453LMT2 (Transpos_assoc domain-containing protein); A0A453M663 (DUF4219 domain-containing protein); A0A453ME73 (Uncharacterized protein); A0A453MN55 (Uncharacterized protein); A0A453N2T9 (DUF659 domain-containing protein); A0A453P6Z1 (Uncharacterized protein); A0A453QPW2 (Uncharacterized protein); A0A453R0U4 (DUF4219 domain-containing protein); A0A453RD77 (Uncharacterized protein); A0A453RR11 (Uncharacterized protein); A0A453SVH0 (CCHC-type domain-containing protein); A0A453SVM6 (CCHC-type domain-containing protein); A0A453SWK3 (Uncharacterized protein) -> Mixed, incl. Transposon, En/Spm-like, and Domain of unknown function DUF4219
A0A452XFN2 (Uncharacterized protein); A0A452XJU2 (Bulb-type lectin domain-containing protein); A0A452XR96 (Uncharacterized protein); A0A452XV17 (Uncharacterized protein); A0A452Y766 (Uncharacterized protein); A0A453AEC0 (DUF4218 domain-containing protein); A0A453AKT2 (Uncharacterized protein); A0A453DEX9 (Uncharacterized protein); A0A453EG05 (Uncharacterized protein); A0A453FD99 (Retrotrans_gag domain-containing protein); A0A453GGQ9 (Uncharacterized protein); A0A453J6J4 (Transpos_assoc domain-containing protein); A0A453J8L9 (Uncharacterized protein); A0A453LMT2 (Transpos_assoc domain-containing protein); A0A453MN55 (Uncharacterized protein); A0A453P6Z1 (Uncharacterized protein); A0A453QPW2 (Uncharacterized protein); A0A453R0U4 (DUF4219 domain-containing protein); A0A453RD77 (Uncharacterized protein); A0A453RR11 (Uncharacterized protein); A0A453SVH0 (CCHC-type domain-containing protein); A0A453SWK3 (Uncharacterized protein) -> Mixed, incl. Transposon, En/Spm-like, and Aspartyl protease
A0A452XR96 (Uncharacterized protein); A0A452XV17 (Uncharacterized protein); A0A452Y766 (Uncharacterized protein); A0A453AEC0 (DUF4218 domain-containing protein); A0A453DEX9 (Uncharacterized protein); A0A453FD99 (Retrotrans_gag domain-containing protein); A0A453GGQ9 (Uncharacterized protein); A0A453J6J4 (Transpos_assoc domain-containing protein); A0A453J8L9 (Uncharacterized protein); A0A453MN55 (Uncharacterized protein); A0A453P6Z1 (Uncharacterized protein); A0A453RD77 (Uncharacterized protein); A0A453SVH0 (CCHC-type domain-containing protein) -> Mixed, incl. Transposon, En/Spm-like, and Domain of unknown function (DUF4219)
A0A452XR96 (Uncharacterized protein); A0A452XV17 (Uncharacterized protein); A0A453AEC0 (DUF4218 domain-containing protein); A0A453DEX9 (Uncharacterized protein); A0A453RD77 (Uncharacterized protein) -> Transposon, En/Spm-like, and Aspartyl protease
A0A452Y766 (Uncharacterized protein); A0A453GGQ9 (Uncharacterized protein); A0A453J8L9 (Uncharacterized protein); A0A453MN55 (Uncharacterized protein); A0A453P6Z1 (Uncharacterized protein); A0A453SVH0 (CCHC-type domain-containing protein) -> Mixed, incl. Transposon, En/Spm-like, and Domain of unknown function (DUF4219)
A0A452Y1B6 (Nfu_N domain-containing protein); A0A452ZYD8 (Iron-sulfur cluster assembly protein); A0A453DSM7 (Uncharacterized protein); A0A453ECT3 (Uncharacterized protein); A0A453EUH1 (Aminotran_5 domain-containing protein); A0A453FPN1 (Uncharacterized protein); A0A453FUR1 (Uncharacterized protein); A0A453H8U3 (Fe-S_biosyn domain-containing protein); A0A453HIK5 (Uncharacterized protein); A0A453HP12 (Aminotran_5 domain-containing protein); A0A453I800 (Uncharacterized protein); A0A453IGV3 (Uncharacterized protein); A0A453JTJ1 (Uncharacterized protein); A0A453K890 (Uncharacterized protein); A0A453KMC4 (Aminotran_5 domain-containing protein); A0A453LWK5 (Uncharacterized protein); A0A453MP93 (Rhodanese domain-containing protein); A0A453NXR2 (Uncharacterized protein); A0A453QNN0 (Fe-S_biosyn domain-containing protein); A0A453R966 (ThiF domain-containing protein); A0A453RPW2 (Uncharacterized protein); A0A453SYA2 (Molybdenum cofactor sulfurase) -> Iron-sulfur cluster assembly, and Prosthetic group metabolic process
